Pathway: Integrated stress response (ISR) signaling pathway - Fibrella aestuarina
KEGG pathway fae04156
Organism: Fibrella aestuarina (Prokaryotes > Bacteria > Bacteroidota > Fibrella)
Derived from the reference map by orthology, which does not show that the pathway is active here.
Class: Cellular Processes > Cell growth and death

[Genes]
FAES_1873: ATP-binding region ATPase domain protein [K04079]
FAES_t019: tRNA-Met [K14230]
FAES_t031: tRNA-Met [K14230]
FAES_t039: tRNA-Met [K14230]
FAES_t041: tRNA-Met [K14230]
FAES_t047: tRNA-Met [K14230]
FAES_t053: tRNA-Met [K14230]
FAES_t067: tRNA-Met [K14230]
FAES_4255: chaperone protein DnaK [K04043]
FAES_2231: chaperonin GroEL [K04077; EC 5.6.1.7]
